Lipid metabolism > glycerolipid metabolism > glycerolipid degradation > triacylglycerol lipase activities > diacyl-/triacylglycerol lipase activities > lipase (ATGL)
Cucumis sativus, MapMan bin assignment (MapMan store resource 536)

Identifier: 5.2.10.1.2.4
Parent bin: Lipid metabolism > glycerolipid metabolism > glycerolipid degradation > triacylglycerol lipase activities > diacyl-/triacylglycerol lipase activities

Genes assigned to this bin (1):
- csav3_3g018910
